kaempferol triglucoside biosynthesis

Organism: Zea mays CML247
Source: MaizeGDB_E2P2_CML247 E2P2 pathway table (computationally predicted pathway/genome database)

Identifier: PWY-5348
Pathway class: Flavonol Biosynthesis; Glycosylation
Linked pathways: kaempferol -> flavonol biosynthesis
Expected taxonomic range: Fabaceae
Expected taxonomic range: Fabaceae
References: PMID 16665658, 16663526, 160697, 6462109, 145116

Summary (from the reference record of this pathway):
General background: The major flavonoids found in pea (Pisum sativum) are glucosylated and acylated flavonols. Kaempferol and quercetin appear mainly as 3-triglucoside and their p-coumaric acid ester and have been identified in different tissues indicating that each organ in pea seedlings develops his own specific flavonoid pattern. It appears that light influences the formation of the various flavonols, kaempferol dominating in the absence of light and both kaempferol and quercetin derivates formed under light conditions. Although the physiological function of those flavonol glycosides in pea is not exhaustively investigated it could be demonstrated that the compounds are somehow associated with chlorophyll content, specific leaf mass, photosynthetic rate and stomatal frequency [PMID 16665658] [PMID 16663526]. About the pathway: Time course experiments indicated that the formation of the flavonol 3-triglucosides involves three different glucosyltransferases sequentially adding glucose to the flavonol aglycones [PMID 160697]. It has been demonstrated that each glucosylation step is carried out by a similar yet different flavonol glucosyltransferase distinguished by substrate specificity and physico-chemical and kinetic properties [PMID 6462109]. Only flavonol 3-glucoside accumulates in vivo whereas the intermediates, i.e. flavonol mono- and diglucosides have been verified in in vitro experiments [PMID 160697]. It has been suggested that the different Km values of the involved glucosyltransferases are responsible for this phenomena since the rate-limiting step is located at the beginning of the pathway. The subsequent enzymes efficiently convert the intermediates to the flavonol 3-triglucoside not allowing to pile up the intermediate mono- and diglucosides [PMID 6462109]. The final enzyme activity catalyzing the acylation of flavonol 3-triglucoside has been observed in crude enzyme extracts of pea seedlings [PMID 145116]. The final product (this pathway), i.e. kaempferol 3-O-[6-(4-coumaroyl)-β-D-glucosyl-(1->2)-glucosyl-(1->2)-β-D-glucoside constitutes one of the most abundant flavonoids characterized in Pisum sativum.

Steps:
1. UDP-α-D-glucose + kaempferol => kaempferol-3-glucoside + UDP + H+ (EC 2.4.1.91; RXN1F-461)
   enzyme: flavonol 3-O-glucosyltransferase, encoded by Zm00023ab007970, Zm00023ab059800, Zm00023ab059830, Zm00023ab059850, Zm00023ab070650, Zm00023ab073290, Zm00023ab078890, Zm00023ab101220, Zm00023ab101880, Zm00023ab101890, Zm00023ab111800, Zm00023ab111810, Zm00023ab204880, Zm00023ab223980, Zm00023ab247950, Zm00023ab248060, Zm00023ab253110, Zm00023ab255610, Zm00023ab396750, Zm00023ab396760, Zm00023ab445240, Zm00023ab445650
2. UDP-α-D-glucose + kaempferol-3-glucoside => H+ + kaempferol 3-O-β-D-glucosyl-(1->2)-glucoside + UDP (EC 2.4.1.239; RXN-8289)
   no enzyme is linked to this step in the database
3. UDP-α-D-glucose + kaempferol 3-O-β-D-glucosyl-(1->2)-glucoside => kaempferol 3-O-β-D-glucosyl-(1->2)-glucosyl-(1->2)-β-D-glucoside + UDP (EC 2.4.1.240; RXN-8290)
   no enzyme is linked to this step in the database
4. (E)-4-coumaroyl-CoA + kaempferol 3-O-β-D-glucosyl-(1->2)-glucosyl-(1->2)-β-D-glucoside => kaempferol 3-O-[6-(4-coumaroyl)-β-D-glucosyl-(1->2)-glucosyl-(1->2)-β-D-glucoside + coenzyme A (EC 2.3.1.173; RXN-8291)
   no enzyme is linked to this step in the database

Genes (22): Zm00023ab007970, Zm00023ab059800, Zm00023ab059830, Zm00023ab059850, Zm00023ab070650, Zm00023ab073290, Zm00023ab078890, Zm00023ab101220, Zm00023ab101880, Zm00023ab101890, Zm00023ab111800, Zm00023ab111810, Zm00023ab204880, Zm00023ab223980, Zm00023ab247950, Zm00023ab248060, Zm00023ab253110, Zm00023ab255610, Zm00023ab396750, Zm00023ab396760, Zm00023ab445240, Zm00023ab445650
